# Secondary Metabolites: Cysteine Biosynthesis from Serine (SMP0645353)

Organism: Dialister succinatiphilus YIT 11850
Category: Metabolite Pathway / Metabolic
Propagated by homology from SMP0000993

## Summary
The pathway starts with a 3-phosphoglyceric acid interacting with an NAD driven D-3-phosphoglycerate dehydrogenase / α-ketoglutarate reductase resulting in an NADH, a hydrogen ion and a phosphohydroxypyruvic acid. This compound then interacts with an L-glutamic acid through a 3-phosphoserine aminotransferase / phosphohydroxythreonine aminotransferase resulting in a oxoglutaric acid and a DL-D-phosphoserine. The latter compound then interacts with a water molecule through a phosphoserine phosphatase resulting in a phosphate and an L-serine. The L-serine interacts with an acetyl-coa through a serine acetyltransferase resulting in a release of a Coenzyme A and a O-Acetylserine. The O-acetylserine then interacts with a hydrogen sulfide through a O-acetylserine sulfhydrylase A resulting in an acetic acid, a hydrogen ion and an L-cysteine

## Reactions among these elements
1. 3-Phosphoglyceric acid + NAD <=> Phosphohydroxypyruvic acid + NADH; catalysed by D-3-phosphoglycerate dehydrogenase

## Proteins
D-3-phosphoglycerate dehydrogenase; Phosphoserine aminotransferase; Carbonic anhydrase; Uncharacterized protein; Tryptophan synthase beta chain

## Genes in the diagram
HMPREF9453_00067, serC, HMPREF9453_01801, HMPREF9453_00819, HMPREF9453_01576

## Compounds and other labels in the diagram
2-Aminomalonate semialdehyde; 3-Phosphoglyceric acid; Acetic acid; Acetyl-CoA; Coenzyme A; DL-O-Phosphoserine; Hydrogen Ion; Hydrogen sulfide; L-Cysteine; L-Glutamic acid; L-Serine; NAD; NADH; NADP; NADPH; O-Acetylserine; Oxoglutaric acid; Phosphate; Phosphohydroxypyruvic acid; Protein; Water